MapMan bin: Secondary metabolism > phenolics > flavonoid biosynthesis > flavonols > flavonol synthase
Species: Manihot esculenta
Database: MapMan bin assignment (MapMan store resource 540)
Identifier: 9.2.2.6.1
Parent bin: Secondary metabolism > phenolics > flavonoid biosynthesis > flavonols

Genes assigned to this bin (3):
- LOC110607889 (flavonol synthase/flavanone 3-hydroxylase)
- LOC110609989 (flavonol synthase/flavanone 3-hydroxylase)
- LOC110606120 (flavonol synthase/flavanone 3-hydroxylase)
